Predicted complex ADSS1-APOC3-CFB-ITIH1 and others
Organism: Homo sapiens
Complex Portal accession: CPX-13063

Components:
1. MATN2 (Matrilin-2, UniProt O00339)
2. CFB (Complement factor B, UniProt P00751)
3. APOC3 (Apolipoprotein C-III, UniProt P02656)
4. ITIH1 (Inter-alpha-trypsin inhibitor heavy chain H1, UniProt P19827)
5. THBS4 (Thrombospondin-4, UniProt P35443)
6. ADSS1 (Adenylosuccinate synthetase isozyme 1, UniProt Q8N142)

hu.MAP: huMAP3_06724.1
Evidence: machine learning method evidence used in automatic assertion (ECO:0008004)